L-valine degradation in Clonorchis sinensis

Class: Amino-acid degradation. Proteins placed by automatic annotation (unreviewed entries).

Member: 3-hydroxyisobutyrate dehydrogenase (EC 1.1.1.31). Genes: CLF_109638 (G7YJL8), CSKR_114003 (A0A3R7FZW9)
  3-hydroxy-2-methylpropanoate + NAD(+) = 2-methyl-3-oxopropanoate + NADH + H(+) [RHEA:17681]
Member: 3-hydroxyisobutyryl-CoA hydrolase (EC 3.1.2.4). Genes: CLF_105609 (G7YDT3)
  3-hydroxy-2-methylpropanoyl-CoA + H2O = 3-hydroxy-2-methylpropanoate + CoA + H(+) [RHEA:20888]
